L-homocysteine biosynthesis in Brevibacterium rongguiense

Class: Amino-acid biosynthesis. Proteins placed by automatic annotation (unreviewed entries).

Sub-pathway: L-homocysteine from S-adenosyl-L-homocysteine
Step 1 of 1: adenosylhomocysteinase (EC 3.13.2.1). Genes: ahcY (GSY69_12840, A0A6N9HBH7)
  S-adenosyl-L-homocysteine + H2O = L-homocysteine + adenosine [RHEA:21708]
